# Thiamine metabolism - Borrelia hermsii DAH
KEGG pathway bhr00730
Organism: Borrelia hermsii DAH (Prokaryotes > Bacteria > Spirochaetota > Borrelia)
Derived from the reference map by orthology, which does not show that the pathway is active here.
Class: Metabolism > Metabolism of cofactors and vitamins

[Reactions]
- Thiamin monophosphate => Thiamine. Thiamin monophosphate + H2O <=> Thiamine + Orthophosphate (R02135, EC 3.1.3.100). Catalysed by ribosome biogenesis GTPase / thiamine phosphate phosphatase: BH0099.
- Thiamin diphosphate => Thiamin monophosphate. Thiamin diphosphate + H2O <=> Thiamin monophosphate + Orthophosphate (R00615, EC 3.6.1.-). Catalysed by ribosome biogenesis GTPase / thiamine phosphate phosphatase: BH0099.
- Thiamin diphosphate => Thiamin triphosphate. Thiamin diphosphate + ADP <=> Thiamin triphosphate + AMP (R11319, EC 2.7.4.3). Catalysed by adenylate kinase: BH0417.
